Nucleotide Metabolism in Pontibacillus yanchengensis Y32
Subsystem of EMBL GEMs Pontibacillus yanchengensis Y32, a genome-scale metabolic model of Pontibacillus yanchengensis Y32. It holds 4 reactions and 4 genes.
The model file names no subsystems; reactions are grouped by the subsystem or pathway that their identifiers have in BiGG, VMH, KEGG or MetaCyc, so a group may be only a fragment of its pathway.

- AMP + Inorganic triphosphate <=> ADP + Diphosphate in the cytosol. Adenylate kinase (Inorganic triphosphate) (EC 2.7.4.3), encoded by WP_036819769.1.
- CMP + H+ + H2O => Ammonium + UMP in the cytosol. CMP deaminase (EC 3.5.4.12), encoded by WP_036818255.1.
- ATP + Ammonium + UTP => ADP + CTP + 2 H+ + Phosphate in the cytosol. CTP synthase  NH3 (EC 6.3.4.2), encoded by WP_036815731.1.
- H+ + H2O + 5-Methylcytosine <=> Ammonium + Thymine in the cytosol. 5-Methylcytosine aminohydrolase (EC 3.5.4.1), encoded by WP_036822990.1.

Genes: WP_036819769.1, WP_036818255.1, WP_036815731.1, WP_036822990.1